Organism: Dokdonia sp. MED134
Source: GCF_000152925Cyc (gene list; steps from MetaCyc) (computationally predicted pathway/genome database)

Reactions in order:
1. phosphoenolpyruvate + D-erythrose 4-phosphate + H2O => 3-deoxy-D-arabino-heptulosonate 7-phosphate + phosphate (EC 2.5.1.54)
2. 3-deoxy-D-arabino-heptulosonate 7-phosphate => 3-dehydroquinate + phosphate (EC 4.2.3.4)
3. 3-dehydroquinate => H2O + 3-dehydroshikimate (EC 4.2.1.10)
4. H+ + 3-dehydroshikimate + NADPH => shikimate + NADP+ (EC 1.1.1.25)
5. shikimate + ATP => H+ + shikimate 3-phosphate + ADP (EC 2.7.1.71)
6. shikimate 3-phosphate + phosphoenolpyruvate => 5-enolpyruvoyl-shikimate 3-phosphate + phosphate (EC 2.5.1.19)
7. 5-enolpyruvoyl-shikimate 3-phosphate => phosphate + chorismate (EC 4.2.3.5)

Genes (5): MED134_RS14545, MED134_RS03550, MED134_RS05560, MED134_RS12910, MED134_RS04495

The pathway described above is: chorismate biosynthesis I

Identifier: ARO-PWY
Synonyms: aromatic amino acid biosynthesis; shikimate pathway
Pathway class: Chorismate Biosynthesis
Part of: superpathway of aromatic amino acid biosynthesis; superpathway of L-phenylalanine biosynthesis; superpathway of L-tryptophan biosynthesis; superpathway of L-tyrosine biosynthesis
Sub-pathways: chorismate biosynthesis from 3-dehydroquinate; 3-dehydroquinate biosynthesis I
Linked pathways: D-erythrose 4-phosphate -> pentose phosphate pathway (non-oxidative branch) I
Expected taxonomic range: Euglenozoa; Chlorophyta; Rhodophyta; Nephridiophagidae; Basidiomycota; Bacillariophyta; Oomycetes; Ascomycota; Apicomplexa; Viridiplantae; Bacteria
References: PMID 2279393, 14711585, 2824247, 17348836, 2825635, 4200844, 16963634, 22296303

Summary (from the reference record of this pathway):
Chorismate is an important intermediate that leads to the biosyntrhesis of several essential metabolites, including the aromatic amino acids L-phenylalanine, L-tyrosine and L-tryptophan, vitamins E and K, ubiquinone and certain siderophores [PMID 4200844, 2279393].

In this pathway, which is often referred to as the shikimate pathway, chorismate is synthesized from the central metabolite D-erythrose 4-phosphate. The pathway is found in prokaryotes (mostly bacteria) and several eukaryotes, including ascomycete fungi, apicomplexans, plants and algae [PMID 16963634]. The presence of the pathway in many parasites and pathogens, but not in metazoa, makes it a prime drug target [PMID 17348836]. The broad-spectrum systemic herbicide glyphosate, which is used to kill weeds (known best under the tradename Roundup) is an inhibitor of the enzyme 5-enolpyruvylshikimate-3-phosphate synthase (EC 2.5.1.19), which catalyzes a reaction in the pathway (the condensation of shikimate 3-phosphate and phosphoenolpyruvate to form 5-enolpyruvyl-shikimate 3-phosphate).

The organization and structure of the shikimate pathway enzymes varies between taxonomic groups [PMID 2824247], with a differential distribution of fused genes. In most prokaryotes the seven shikimate pathway enzymes are encoded as separate polypeptides. The plant enzymes (which are nucleus encoded, but assumed to function within the plastid) are also encoded as separate polypeptides, with the exception of AroD and AroE that have fused to a single bifunctional polypeptide. In contrast, all fungi, as well as the apicomplexan Toxoplasma gondii, possess a pentafunctional supergene which includes conserved domains homologous to the genes (in fusion order) AroB, AroA, AroL/K, AroD, and AroE [PMID 2825635, 14711585].

In Escherichia coli, the first reaction in the pathway is catalyzed by three separate enzymes, each of which is subject to feedback inhibition by one of the three amino acids that are synthesized from chorismate - L-phenylalanine, L-tyrosine and L-tryptophan. The enzyme subject to regulation by tryptophan (encoded by aroH) cannot be inhibited more than 60 percent, ensuring that sufficient enzymatic activity is present to permit synthesis of the other four metabolites synthesized from chorismate even in the presence of all three amino acids [Pittard04].
